Organism: Oreochromis aureus. Proteins placed by automatic annotation (unreviewed entries).

Member: aldose 1-epimerase (EC 5.1.3.3). Genes: GALM (A0A668TW94)
  alpha-D-glucose = beta-D-glucose [RHEA:10264]
  alpha-D-galactose = beta-D-galactose [RHEA:28675]
Member: hexokinase (EC 2.7.1.1); glucokinase (EC 2.7.1.2). Genes: LOC116328487 (A0A668RDH8), HK1 (A0A668RPB2), HKDC1 (A0A668SJU9), GCK (A0A668T526)
  D-glucose + ATP = D-glucose 6-phosphate + ADP + H(+) [RHEA:17825]
  a D-hexose + ATP = a D-hexose 6-phosphate + ADP + H(+) [RHEA:22740]
Member: hexokinase (EC 2.7.1.1); glucokinase (EC 2.7.1.2). Genes: HK2 (A0A668UI70)
  D-glucose + ATP = D-glucose 6-phosphate + ADP + H(+) [RHEA:17825]
  a D-hexose + ATP = a D-hexose 6-phosphate + ADP + H(+) [RHEA:22740]
  D-fructose + ATP = D-fructose 6-phosphate + ADP + H(+) [RHEA:16125]
Member: hexokinase (EC 2.7.1.1); glucokinase (EC 2.7.1.2). Genes: GCK (A0A668T7A7)
  D-glucose + ATP = D-glucose 6-phosphate + ADP + H(+) [RHEA:17825]
  a D-hexose + ATP = a D-hexose 6-phosphate + ADP + H(+) [RHEA:22740]
  D-fructose + ATP = D-fructose 6-phosphate + ADP + H(+) [RHEA:16125]
  D-mannose + ATP = D-mannose 6-phosphate + ADP + H(+) [RHEA:11028]

Pathway: hexose metabolism (carbohydrate metabolism) in Oreochromis aureus.
